Carbohydrates and related molecules in Sphingomonas changbaiensis NBRC 104936
Subsystem of EMBL GEMs Sphingomonas changbaiensis NBRC 104936, a genome-scale metabolic model of Sphingomonas changbaiensis NBRC 104936. It holds 3 reactions and 2 genes.
The model file names no subsystems; reactions are grouped by the subsystem or pathway that their identifiers have in BiGG, VMH, KEGG or MetaCyc, so a group may be only a fragment of its pathway.

1. Glyoxalate carboligase (GLXCBL), EC 4.1.1.47
   2 Glyoxylate + H+ → CO2 + 2 Hydroxy 3 oxopropanoate  (cytosol)
   Genes: WP_046347294.1

2. 2 hydroxy 3 oxopropionate reductase  NAD (HOXPRx), EC 1.1.1, 1.1.1.60
   (R)-Glycerate + NAD+ ⇌ H+ + NADH + 2 Hydroxy 3 oxopropanoate  (cytosol)
   Genes: WP_046349684.1

3. Inositol catabolic reactions  lumped (INSCR)
   ATP + 2-Inosose → ADP + Dihydroxyacetone phosphate + 2 H+ + Malonate semialdehyde  (cytosol)

Genes: WP_046347294.1, WP_046349684.1